A KEGG organism pathway
Organism: Bacillus aerius (Prokaryotes > Bacteria > Bacilli > Bacillus)
Derived from the reference map by orthology, which does not show that the pathway is active here.

Reaction sequence 1
Step 1: Acetyl-CoA <=> Acetyl phosphate. Acetyl-CoA + Orthophosphate <=> CoA + Acetyl phosphate (R00230, EC 2.3.1.8). Catalysed by phosphate acetyltransferase: pta (RE735_02210).
Step 2: Acetyl phosphate <=> Acetate. ATP + Acetate <=> ADP + Acetyl phosphate (R00315, EC 2.7.2.1). Catalysed by acetate kinase: RE735_06490.

Further reactions
  L-Glutamate => 2-Oxoglutarate. L-Glutamate + NAD+ + H2O <=> 2-Oxoglutarate + Ammonia + NADH + H+ (R00243, EC 1.4.1.2). Catalysed by glutamate dehydrogenase: RE735_09570.
  Taurine => 5-L-Glutamyl-taurine. (5-L-Glutamyl)-peptide + Taurine <=> Peptide + 5-L-Glutamyl-taurine (R01687, EC 2.3.2.2). Catalysed by gamma-glutamyltranspeptidase / glutathione hydrolase: ggt (RE735_13520).
  Taurine + Pyruvate <=> Sulfoacetaldehyde + L-Alanine (R05652, EC 2.6.1.77). Catalysed by taurine-pyruvate aminotransferase: RE735_14815.
  L-Alanine <=> Pyruvate. L-Alanine + NAD+ + H2O <=> Pyruvate + Ammonia + NADH + H+ (R00396, EC 1.4.1.1). Catalysed by alanine dehydrogenase: ald (RE735_04575).

Name of this pathway: Taurine and hypotaurine metabolism - Bacillus aerius
KEGG pathway baei00430
Class: Metabolism > Metabolism of other amino acids

Modules complete in this genome
  Phosphate acetyltransferase-acetate kinase pathway, acetyl-CoA => acetate (M00579)
